Amino acid metabolism > degradation > proline > proline dehydrogenase
Aquilegia oxysepala, MapMan bin assignment (PLAZA 5.0)

Identifier: 4.2.3.1
Parent bin: Amino acid metabolism > degradation > proline

Genes assigned to this bin (2):
- Aqoxy3G00625
- Aqoxy3G00626
